Organism: Bizionia M204, genome GCF_023205095.1 (Bacteroidota); 14 of 15 orthologous groups of one pathway present.

- AccA, Acetyl-CoA carboxylase alpha subunit (COG0825; EC 6.4.1.2): GMA17_RS02165 (WP_248398651.1, 317 aa)
  hydrogencarbonate + acetyl-CoA + ATP = malonyl-CoA + ADP + phosphate + H(+)
- AccB, Biotin carboxyl carrier protein (COG0511): GMA17_RS13400 (WP_248397010.1, 160 aa)
- AccD, Acetyl-CoA carboxylase beta subunit (COG0777; EC 6.4.1.2): GMA17_RS10110 (WP_248395644.1, 285 aa)
  hydrogencarbonate + acetyl-CoA + ATP = malonyl-CoA + ADP + phosphate + H(+)
- FabD, Malonyl CoA-acyl carrier protein transacylase (COG0331; EC 2.3.1.39): GMA17_RS00035 (WP_248397739.1, 297 aa)
  holo-[ACP] + malonyl-CoA = malonyl-[ACP] + CoA
- FabH, 3-oxoacyl-[acyl-carrier-protein] synthase III (COG0332; EC 2.3.1.41;EC 2.3.1.180): GMA17_RS08510 (WP_248395181.1, 336 aa), GMA17_RS09730 (WP_248395493.1, 352 aa), GMA17_RS13395 (WP_248397008.1, 331 aa), GMA17_RS14020 (WP_248397231.1, 377 aa)
  a fatty acyl-[ACP] + malonyl-[ACP] + H(+) = a 3-oxoacyl-[ACP] + holo-[ACP] + CO2; malonyl-[ACP] + acetyl-CoA + H(+) = 3-oxobutanoyl-[ACP] + CO2 + CoA
- FabG, 3-oxoacyl-[acyl-carrier-protein] reductase (COG1028; EC 1.1.1.100): GMA17_RS04460 (WP_248399536.1, 248 aa), GMA17_RS06000 (WP_248400136.1, 257 aa), GMA17_RS06385 (WP_248400284.1, 227 aa), GMA17_RS09870 (WP_248395550.1, 260 aa), GMA17_RS14045 (WP_248397238.1, 243 aa), GMA17_RS14500 (WP_248397413.1, 148 aa), GMA17_RS14540 (WP_248397427.1, 258 aa)
  a (3R)-hydroxyacyl-[ACP] + NADP(+) = a 3-oxoacyl-[ACP] + NADPH + H(+)
- FabA, 3-hydroxymyristoyl/3-hydroxydecanoyl-[acyl carrier protein] dehydratase (COG0764; EC 4.2.1.59): GMA17_RS13930 (WP_248397196.1, 121 aa)
  a (3R)-hydroxyacyl-[ACP] = a (2E)-enoyl-[ACP] + H2O
- FabI, Enoyl-[acyl-carrier-protein] reductase (COG0623; EC 1.3.1.9): GMA17_RS02455 (WP_248398769.1, 271 aa)
  a 2,3-saturated acyl-[ACP] + NAD(+) = a (2E)-enoyl-[ACP] + NADH + H(+)
- FabB, 3-oxoacyl-[acyl-carrier-protein] synthase (COG0304; EC 2.3.1.41): GMA17_RS13645 (WP_248397100.1, 416 aa), GMA17_RS13955 (WP_248397204.1, 354 aa), GMA17_RS13960 (WP_248397207.1, 400 aa), GMA17_RS13980 (WP_248397215.1, 383 aa), GMA17_RS14040 (WP_248397236.1, 403 aa)
  a fatty acyl-[ACP] + malonyl-[ACP] + H(+) = a 3-oxoacyl-[ACP] + holo-[ACP] + CO2
- PaaJ, Acetyl-CoA acetyltransferase (COG0183; EC 2.3.1.9): GMA17_RS03895 (WP_248399337.1, 392 aa), GMA17_RS07105 (WP_248400482.1, 396 aa), GMA17_RS09475 (WP_248395392.1, 404 aa)
  2 acetyl-CoA = acetoacetyl-CoA + CoA
- FadB, 3-hydroxyacyl-CoA dehydrogenase (COG1250; EC 1.1.1.35): GMA17_RS02525 (WP_248398800.1, 296 aa), GMA17_RS07100 (WP_248400480.1, 802 aa), GMA17_RS09495 (WP_248395398.1, 406 aa)
  a (3S)-3-hydroxyacyl-CoA + NAD(+) = a 3-oxoacyl-CoA + NADH + H(+)
- CaiD, Enoyl-CoA hydratase/carnithine racemase (COG1024; EC 4.2.1.17;EC 4.2.1.149): GMA17_RS07100 (WP_248400480.1, 802 aa), GMA17_RS09465 (WP_248395388.1, 250 aa), GMA17_RS09505 (WP_248395402.1, 260 aa), GMA17_RS12415 (WP_248396648.1, 260 aa)
  (1) a 4-saturated-(3S)-3-hydroxyacyl-CoA = a (3E)-enoyl-CoA + H2O. (2) a (3S)-3-hydroxyacyl-CoA = a (2E)-enoyl-CoA + H2O; (R)-carnitinyl-CoA = crotonobetainyl-CoA + H2O
- CaiA, Acyl-CoA dehydrogenase (COG1960; EC 1.3.99.-): GMA17_RS01050 (WP_248398147.1, 380 aa), GMA17_RS07110 (WP_248400484.1, 603 aa), GMA17_RS08845 (WP_248395237.1, 389 aa), GMA17_RS11335 (WP_248396212.1, 392 aa)
- AcpP, Acyl carrier protein (COG0236): GMA17_RS13640 (WP_008637711.1, 77 aa), GMA17_RS13965 (WP_248397209.1, 85 aa), GMA17_RS14035 (WP_066247504.1, 80 aa)
Not found in this genome: AccC (COG0439)

Pathway or system: Fatty acids biosynthesis.
